Acetyl-CoA biosynthesis in Aspergillus glaucus CBS 516.65

Class: Metabolic intermediate biosynthesis. Proteins placed by automatic annotation (unreviewed entries).

Sub-pathway: acetyl-CoA from acetate
Step 1 of 2: acetate kinase (EC 2.7.2.1). Genes: ASPGLDRAFT_168973 (A0A1L9VNY8)
  acetate + ATP = acetyl phosphate + ADP [RHEA:11352]
